Organism: Candidatus Nitrosopelagicus brevis CN25, genome GCF_000812185.1 (Nitrososphaerota); 1 of 12 orthologous groups of one pathway present.

- TadD, Flp/Tad pilus assembly pilotin TadD, contains TPR repeats (COG5010): T478_RS03225 (WP_048105171.1, 75 aa)
Not found in this genome: CpaA (COG4960), CpaB (COG3745), CpaC (COG4964), CpaE (COG4963), CpaF (COG4962), Flp (COG3847), RcpB (COG6008), TadB (COG4965), TadC (COG2064), TadE (COG4961), TadF (COG6007)

Pathway or system: Flp/Tad pili.
